AGORA2 Anaerostipes hadrus ERR2221199: Inositol phosphate metabolism
Organism: Anaerostipes hadrus ERR2221199
7 reactions and 9 genes.

reaction | equation | compartment | EC | gene rule | PMID
inositol 2 dehydrogenase | myo-inositol + Nicotinamide adenine dinucleotide => 2-Inosose + proton + Nicotinamide adenine dinucleotide - reduced | cytosol | 1.1.1.18 | ERR2221199.contigs.RAST.CDS.2131 or ERR2221199.contigs.RAST.CDS.2259 or ERR2221199.contigs.RAST.CDS.2242 | -
2-Inosose dehydratase | 2-Inosose => D-2,3-Diketo 4-deoxy-epi-inositol + Water | cytosol | 4.2.1.44 | ERR2221199.contigs.RAST.CDS.2256 or ERR2221199.contigs.RAST.CDS.2264 | -
D-2,3-Diketo 4-deoxy-epi-inositol dehydratase | D-2,3-Diketo 4-deoxy-epi-inositol + Water => 2-deoxy-5-keto-D-gluconic acid + proton | cytosol | 3.7.1 | ERR2221199.contigs.RAST.CDS.2249 | -
5-deoxy-glucuronate isomerase (EC 5.3.1.-) | 5-Deoxy glucuronic acid <=> 2-deoxy-5-keto-D-gluconic acid | cytosol | 5.3.1.30 | ERR2221199.contigs.RAST.CDS.2248 | -
2-Deoxy-5-Keto-D-gluconate kinase | ATP + 2-deoxy-5-keto-D-gluconic acid => ADP + 6-phosphonato-5-dehydro-2-deoxy-D-gluconate(3-) + proton | cytosol | 2.7.1.92 | ERR2221199.contigs.RAST.CDS.2248 and ERR2221199.contigs.RAST.CDS.2250 | -
2-Deoxy-5-keto-D-gluconate 6-phosphate aldolase | 6-phosphonato-5-dehydro-2-deoxy-D-gluconate(3-) => Dihydroxyacetone phosphate + 3-oxopropanoate | cytosol | 4.1.2.29 | ERR2221199.contigs.RAST.CDS.2261 | -
D-2,3-Dikety 4-deoxy-epi-inisitol dehydratase | D-2,3-Diketo 4-deoxy-epi-inositol + Water => 5-Deoxy glucuronic acid + proton | cytosol | 3.7.1.22 | ERR2221199.contigs.RAST.CDS.2249 | -